L-methionine biosynthesis via de novo pathway in Roseivivax sediminis

Class: Amino-acid biosynthesis. Proteins placed by automatic annotation (unreviewed entries).

Sub-pathway: L-homocysteine from O-succinyl-L-homoserine
Step 1 of 1. Genes: metZ (SAMN04515678_101594, A0A1I1TDH7)
  O-succinyl-L-homoserine + hydrogen sulfide = L-homocysteine + succinate [RHEA:27826]

Sub-pathway: L-homoserine from L-aspartate
Step 1 of 3: aspartate kinase (EC 2.7.2.4). Genes: SAMN04515678_104258 (A0A1I1WDI3)
  L-aspartate + ATP = 4-phospho-L-aspartate + ADP [RHEA:23776]
Step 2 of 3: aspartate-semialdehyde dehydrogenase (EC 1.2.1.11). Genes: asd (SAMN04515678_102398, A0A1I1UKQ6)
  L-aspartate 4-semialdehyde + phosphate + NADP(+) = 4-phospho-L-aspartate + NADPH + H(+) [RHEA:24284]

Sub-pathway: L-methionine from L-homocysteine (MetH route)
Step 1 of 1: methionine synthase (EC 2.1.1.13). Genes: SAMN04515678_109143 (A0A1I2A9F7)
  (6S)-5-methyl-5,6,7,8-tetrahydrofolate + L-homocysteine = (6S)-5,6,7,8-tetrahydrofolate + L-methionine [RHEA:11172]

Sub-pathway: O-acetyl-L-homoserine from L-homoserine
Step 1 of 1: homoserine O-acetyltransferase (EC 2.3.1.31). Genes: metAA (SAMN04515678_1065, A0A1I1XKH2)
  L-homoserine + acetyl-CoA = O-acetyl-L-homoserine + CoA [RHEA:13701]

Not placed at a step:
Other members. Genes: SAMN04515678_11341 (A0A1I2CDG3)
